MapMan bin: Phytohormone action > gibberellin > transport
Species: Solanum lycopersicum
Database: MapMan bin assignment (PLAZA 5.0)
Identifier: 11.6.4
Parent bin: Phytohormone action > gibberellin
Child terms with annotated genes: Phytohormone action > gibberellin > transport > multi-functional transporter (NPF3.1) (1)

Phytohormone action > gibberellin > transport > multi-functional transporter (NPF3.1) (1):
LOC101257261
